Organism: Malus domestica
Source: MapMan bin assignment (PLAZA 5.0)

Phosphatidylinositol kinase component (3):
MD05G1107800, MD00G1031100, MD10G1112000

Regulatory component RAPTOR (2):
MD04G1169600 MD12G1183600

Regulatory component LST8 (2):
MD12G1066500, MD14G1066600

MapMan bin: Multi-process regulation > TOR (Target Of Rapamycin) signalling > TORC complex
Identifier: 27.10.1
Parent bin: Multi-process regulation > TOR (Target Of Rapamycin) signalling
Child terms with annotated genes: Multi-process regulation > TOR (Target Of Rapamycin) signalling > TORC complex > phosphatidylinositol kinase component TOR (3); Multi-process regulation > TOR (Target Of Rapamycin) signalling > TORC complex > regulatory component RAPTOR (2); Multi-process regulation > TOR (Target Of Rapamycin) signalling > TORC complex > regulatory component LST8 (2)
